Pathway: Phosphotransferase system (PTS) - Bosea vaviloviae
KEGG pathway bvv02060
Organism: Bosea vaviloviae (Prokaryotes > Bacteria > Alphaproteobacteria > Allobosea)
Projected from a reference pathway through KEGG orthologs, so not all of it need apply to this organism.
Class: Environmental Information Processing > Membrane transport

[Interactions and regulation (reference wiring, genes placed by orthology)]
BHK69_14325 [ptsI] activates BHK69_14320 [ptsH]/BHK69_05080 [ptsH] by phosphorylation.
BHK69_14320 [ptsH]/BHK69_05080 [ptsH] activates BHK69_05085 [manXa] by phosphorylation.
BHK69_05085 [manXa] is linked to D-Mannose 6-phosphate (relation type not given).
D-Mannose is linked to BHK69_05085 [manXa] (relation type not given).
Nitrogen is linked to BHK69_09575 [ptsN] (relation type not given).

[Genes]
BHK69_14325: phosphoenolpyruvate--protein phosphotransferase [K08483; EC 2.7.3.9]
BHK69_14320: phosphocarrier protein HPr [K02784]
BHK69_05080: serine kinase [K02784]
BHK69_05085: PTS fructose transporter subunit IIA [K02793; EC 2.7.1.191]
BHK69_10160: phosphoenolpyruvate--protein phosphotransferase [K08484; EC 2.7.3.9]
BHK69_09575: PTS IIA-like nitrogen-regulatory protein PtsN [K02806; EC 2.7.1.-]
